# Ether lipid metabolism - Sulfurospirillum barnesii
KEGG pathway sba00565
Organism: Sulfurospirillum barnesii (Prokaryotes > Bacteria > Campylobacterota > Sulfurospirillum)
Projected from a reference pathway through KEGG orthologs, so not all of it need apply to this organism.
Class: Metabolism > Lipid metabolism

Genes
* Sulba_2527: outer membrane phospholipase
